AGORA2 Clostridium innocuum I46: Aminosugar metabolism
Organism: Clostridium innocuum I46
11 reactions and 22 genes.

- N-acetyl-D-mannosamine + ATP -> N-acetyl-D-mannosamine 6-phosphate(2-) + ADP + H+ in the cytosol. N-Acetyl-D-Mannosamine Kinase (EC 2.7.1.60), encoded by Clostridium_innocuum_I46__.RAST.CDS.2381 or Clostridium_innocuum_I46__.RAST.CDS.3825.
- N-acetyl-D-mannosamine 6-phosphate(2-) <-> N-acetyl-D-glucosamine 6-phosphate(2-) in the cytosol. N-acetylmannosamine 6-phosphate epimerase (EC 5.1.3.9), encoded by Clostridium_innocuum_I46__.RAST.CDS.2507 or Clostridium_innocuum_I46__.RAST.CDS.2956 or Clostridium_innocuum_I46__.RAST.CDS.2347 or Clostridium_innocuum_I46__.RAST.CDS.3249.
- N-acetyl-D-glucosamine 6-phosphate(2-) + H2O -> Acetate + D-Glucosamine 6-phosphate in the cytosol. N-Acetylglucosamine-6-Phosphate Deacetylase (EC 3.5.1.25), encoded by Clostridium_innocuum_I46__.RAST.CDS.4788 or Clostridium_innocuum_I46__.RAST.CDS.3754 or Clostridium_innocuum_I46__.RAST.CDS.2093 or Clostridium_innocuum_I46__.RAST.CDS.3250 or Clostridium_innocuum_I46__.RAST.CDS.3167.
- D-Glucosamine 6-phosphate + H2O -> D-Fructose 6-phosphate + Ammonium in the cytosol. Glucosamine-6-Phosphate Deaminase (EC 3.5.99.6), encoded by Clostridium_innocuum_I46__.RAST.CDS.3528 or Clostridium_innocuum_I46__.RAST.CDS.2087 or Clostridium_innocuum_I46__.RAST.CDS.3678 or Clostridium_innocuum_I46__.RAST.CDS.3680 or Clostridium_innocuum_I46__.RAST.CDS.3253.
- D-Fructose 6-phosphate + L-glutamine -> D-Glucosamine 6-phosphate + L-glutamate in the cytosol. Glutamine-Fructose-6-Phosphate Transaminase (EC 2.6.1.16), encoded by Clostridium_innocuum_I46__.RAST.CDS.2760.
- N-Acetyl-D-glucosamine 1-phosphate + H+ + UTP -> Diphosphate + UDP-N-acetyl-alpha-D-glucosamine(2-) in the cytosol. UDP-N-Acetylglucosamine Diphosphorylase (EC 2.7.7.23), encoded by Clostridium_innocuum_I46__.RAST.CDS.3350 and Clostridium_innocuum_I46__.RAST.CDS.3350.
- UDP-N-acetyl-alpha-D-glucosamine(2-) <-> UDP-N-acetyl-D-mannosamine in the cytosol. UDP-N-acetylglucosamine 2-epimerase (EC 5.1.3.14), no gene assigned.
- UDP-N-acetyl-D-mannosamine + Undecaprenyl diphospho N-acetyl-glucosamine <-> N-Acetyl-beta-D-mannosaminyl-1,4-N-acetyl-D- glucosaminyldiphosphoundecaprenol + H+ + UDP in the cytosol. beta-1,4-N-acetylmannosaminyltransferase (EC 2.4.1.187), no gene assigned.
- UDP-N-acetyl-alpha-D-glucosamine(2-) <-> UDP-N-acetyl-D-galactosamine(2-) in the cytosol. UDP-N-Acetylglucosamine 4-Epimerase (EC 5.1.3.7), encoded by Clostridium_innocuum_I46__.RAST.CDS.3992 or Clostridium_innocuum_I46__.RAST.CDS.4024.
- Phosphoenolpyruvate + UDP-N-acetyl-alpha-D-glucosamine(2-) <-> phosphate + UDP-N-acetyl-3-O-(1-carboxyvinyl)-D-glucosamine in the cytosol. UDP-N-acetylglucosamine 1-carboxyvinyltransferase (EC 2.5.1.7), encoded by Clostridium_innocuum_I46__.RAST.CDS.3326.
- UDP-D-galactose(2-) -> UDP-D-galacto-1,4-furanose in the cytosol. UDPgalactopyranose mutase (EC 5.4.99.9), encoded by Clostridium_innocuum_I46__.RAST.CDS.3983.